Type III secretion system in Bosea vaviloviae Vaf18

Genome GCF_001741865.1 (Alphaproteobacteria); 5 of 37 orthologous groups present.

- MltE, Lytic murein transglycosylase or regulatory protein (may contain LysM/invasin domain), includes type III secretion system proteins IagB/IpgF/YsaH (COG0741): BHK69_RS01255 (WP_244548572.1, 182 aa), BHK69_RS14025 (WP_069693650.1, 299 aa), BHK69_RS16670 (WP_069691073.1, 703 aa), BHK69_RS25300 (WP_083269902.1, 208 aa)
- SctL, Flagellar biosynthesis/Type III secretion system stator protein FliH/YscL/OrgB/HrpE, SctL family (COG1317): BHK69_RS27285 (WP_083269714.1, 199 aa)
- SctN, Flagellar biosynthesis/Type III secretion system ATPase FliI/YscN/InvC/EscN, SctN family (COG1157): BHK69_RS01180 (WP_069688515.1, 441 aa), BHK69_RS27215 (WP_069692842.1, 446 aa)
- SctQ, Flagellar biosynthesis/Type III secretion system protein FliN/YscQ/SpaO/HrcQ, SctQ family (COG1886): BHK69_RS01210 (WP_069688521.1, 133 aa), BHK69_RS22815 (WP_083269630.1, 89 aa), BHK69_RS27280 (WP_069694004.1, 116 aa)
- YlqH, Type III secretion system substrate exporter, FlhB-like (COG2257): BHK69_RS25475 (WP_069692548.1, 97 aa)
Not found in this genome: FlgN (COG3418), LcrH (COG6021), LcrQ (COG6030), SctA (COG6009), SctB (COG6010), SctD (COG6011), SctE (COG5613), SctF (COG6012), SctG (COG3126), SctI (COG6013), SctJ (COG4669), SctK (COG6014), SctO (COG6015), SctP (COG6016), SctR (COG4790), SctS (COG4794), SctT (COG4791), SctU (COG4792), SctV (COG4789), SctW (COG6017), SycN (COG6023), TyeA (COG6024), YopE (COG6025), YopH (COG5599), YopM (COG4886), YopP (COG6026), YopR (COG6028), YopT (COG6029), YscB (COG6020), YscE (COG6019), YscG (COG6018), YscX (COG6022)
